Protein export - Parasalinivibrio latis
KEGG pathway plas03060
Organism: Parasalinivibrio latis (Prokaryotes > Bacteria > other Gammaproteobacteria > Parasalinivibrio)
Genes are placed on KEGG's reference pathway by orthology. The organism may not use every step.
Only part of this genome's gene assignments is listed here.
Class: Genetic Information Processing > Folding, sorting and degradation

Genes
* ffs (NF212_12260): signal recognition particle 4.5S RNA [K01983]
* secA (NF212_02090): preprotein translocase subunit SecA [K03070; EC 7.4.2.8]
* secB (NF212_15705): preprotein translocase subunit SecB [K03071]
* secE (NF212_16305): preprotein translocase subunit SecE [K03073]
* secF (NF212_04085): preprotein translocase subunit SecF [K03074]
* secF (NF212_13920): preprotein translocase subunit SecF [K03074]
* secG (NF212_14210): preprotein translocase subunit SecG [K03075]
* secY (NF212_01385): preprotein translocase subunit SecY [K03076]
* lepB (NF212_02710): signal peptidase I [K03100; EC 3.4.21.89]
* lspA (NF212_14290): signal peptidase II [K03101; EC 3.4.23.36]
* ffh (NF212_03385): signal recognition particle subunit SRP54 [K03106; EC 3.6.5.4]
* ftsY (NF212_00355): fused signal recognition particle receptor [K03110]
* tatA (NF212_16785): sec-independent protein translocase protein TatA [K03116]
* tatC (NF212_06780): sec-independent protein translocase protein TatC [K03118]
* tatC (NF212_16775): sec-independent protein translocase protein TatC [K03118]
* yajC (NF212_04075): preprotein translocase subunit YajC [K03210]
* yidC (NF212_17180): YidC/Oxa1 family membrane protein insertase [K03217]
